Phosphonate and phosphinate metabolism - Chryseobacterium indoltheticum
KEGG pathway cil00440
Organism: Chryseobacterium indoltheticum (Prokaryotes > Bacteria > Bacteroidota > Chryseobacterium)
Genes are placed on KEGG's reference pathway by orthology. The organism may not use every step.
Class: Metabolism > Metabolism of other amino acids

Natural products containing carbon-phosphorous bonds, so-called C-P compounds, are derivatives of phosphonate and phosphinate with substitution of alkyl group for hydrogen of phosphorus-hydrogen bonds. C-P compounds have been found in many organisms, but only protists and bacteria, mostly Actinobacteria, have biosynthetic capacity. A common reaction in the biosynthetic pathway is C-P bond forming reaction from phosphoenolpyruvate (PEP) to phosphonopyruvate (PnPy) catalyzed by PEP phosphomutase. 2-Aminoethylphosphonate (AEP) is the most abundant C-P compound in the natural world. AEP derivatives include phosphonoprotein, phosphonoglycan, and phosphonolipid. Other known C-P compounds are bioactive substances used in medicine (antibiotics) and agriculture (herbicide) such as fosfomycin, FR-33289, rhizocticin, and bialaphos.

Reactions
  alpha-D-Ribose 1,2-cyclic phosphate 5-phosphate => D-Ribose 1,5-bisphosphate. alpha-D-Ribose 1,2-cyclic phosphate 5-phosphate + H2O <=> D-Ribose 1,5-bisphosphate (R10205, EC 3.1.4.55). Catalysed by phosphoribosyl 1,2-cyclic phosphate phosphodiesterase: EG358_07415.
  N-Monomethyl-2-aminoethylphosphonate => Phosphonoacetaldehyde. N-Monomethyl-2-aminoethylphosphonate + Oxygen + H2O <=> Phosphonoacetaldehyde + Methylamine + Hydrogen peroxide (R13384, EC 1.5.3.27). Catalysed by 2-(methylaminoethyl)phosphonate oxidase: EG358_15755.
  2-Aminoethylphosphonate => Phosphonoacetaldehyde. 2-Aminoethylphosphonate + Oxygen + H2O <=> Phosphonoacetaldehyde + Ammonia + Hydrogen peroxide (R13389, EC 1.5.3.27). Catalysed by 2-(methylaminoethyl)phosphonate oxidase: EG358_15755.
